Organism: Dufourea novaeangliae. Proteins placed by automatic annotation (unreviewed entries).

Sub-pathway: S-adenosyl-L-methionine from L-methionine
Step 1 of 1: methionine adenosyltransferase (EC 2.5.1.6). Genes: WN55_05379 (A0A154PMQ2)
  L-methionine + ATP + H2O = S-adenosyl-L-methionine + phosphate + diphosphate [RHEA:21080]

Pathway: S-adenosyl-L-methionine biosynthesis (amino-acid biosynthesis) in Dufourea novaeangliae.
